Pinene, camphor and geraniol degradation - Sinorhizobium garamanticum
KEGG pathway egi00907
Organism: Sinorhizobium garamanticum (Prokaryotes > Bacteria > Alphaproteobacteria > Sinorhizobium)
Projected from a reference pathway through KEGG orthologs, so not all of it need apply to this organism.
Class: Metabolism > Metabolism of terpenoids and polyketides

[Reactions]
* 3-Hydroxy-3-(4-methylpent-3-en-1-yl)glutaryl-CoA => 7-Methyl-3-oxo-6-octenoyl-CoA. 3-Hydroxy-3-(4-methylpent-3-en-1-yl)glutaryl-CoA <=> 7-Methyl-3-oxo-6-octenoyl-CoA + Acetate (R08090, EC 4.1.3.4). Catalysed by hydroxymethylglutaryl-CoA lyase: PZN02_005150.
* (2E)-5-Methylhexa-2,4-dienoyl-CoA => 3-Hydroxy-5-methylhex-4-enoyl-CoA. (2E)-5-Methylhexa-2,4-dienoyl-CoA + H2O <=> 3-Hydroxy-5-methylhex-4-enoyl-CoA (R08093, EC 4.2.1.17). Catalysed by enoyl-CoA hydratase: PZN02_000852; 3-hydroxyacyl-CoA dehydrogenase / enoyl-CoA hydratase / 3-hydroxybutyryl-CoA epimerase: PZN02_000686, PZN02_005027.
* 3-Hydroxy-5-methylhex-4-enoyl-CoA => 5-Methyl-3-oxo-4-hexenoyl-CoA. 3-Hydroxy-5-methylhex-4-enoyl-CoA + NAD+ <=> 5-Methyl-3-oxo-4-hexenoyl-CoA + NADH + H+ (R08094, EC 1.1.1.35). Catalysed by 3-hydroxyacyl-CoA dehydrogenase / enoyl-CoA hydratase / 3-hydroxybutyryl-CoA epimerase: PZN02_000686, PZN02_005027.
* cis-2-Methyl-5-isopropylhexa-2,5-dienoyl-CoA => 3-Hydroxy-2,6-dimethyl-5-methylene-heptanoyl-CoA. cis-2-Methyl-5-isopropylhexa-2,5-dienoyl-CoA + H2O <=> 3-Hydroxy-2,6-dimethyl-5-methylene-heptanoyl-CoA (R06411, EC 4.2.1.17). Catalysed by enoyl-CoA hydratase: PZN02_000852; 3-hydroxyacyl-CoA dehydrogenase / enoyl-CoA hydratase / 3-hydroxybutyryl-CoA epimerase: PZN02_000686, PZN02_005027.
* trans-2-Methyl-5-isopropylhexa-2,5-dienoyl-CoA => 3-Hydroxy-2,6-dimethyl-5-methylene-heptanoyl-CoA. trans-2-Methyl-5-isopropylhexa-2,5-dienoyl-CoA + H2O <=> 3-Hydroxy-2,6-dimethyl-5-methylene-heptanoyl-CoA (R06412, EC 4.2.1.17). Catalysed by enoyl-CoA hydratase: PZN02_000852; 3-hydroxyacyl-CoA dehydrogenase / enoyl-CoA hydratase / 3-hydroxybutyryl-CoA epimerase: PZN02_000686, PZN02_005027.
